Pathway: Glyoxylate and dicarboxylate metabolism - Streptomyces calvus
KEGG pathway sast00630
Organism: Streptomyces calvus (Prokaryotes > Bacteria > Actinomycetota > Streptomyces)
The steps and any description are KEGG's general ones. This genome's genes are matched to them by orthology.
Class: Metabolism > Carbohydrate metabolism

Glyoxylate cycle (module M00012, partly present)
(1) Acetyl-CoA + Oxaloacetate <=> Citrate. Citrate + CoA <=> Acetyl-CoA + H2O + Oxaloacetate (R00351, EC 2.3.3.1). Catalysed by citrate synthase: CD934_07930, CD934_07935, CD934_12885, CD934_21615.
(2) Citrate <=> cis-Aconitate. Citrate <=> cis-Aconitate + H2O (R01325, EC 4.2.1.3). Catalysed by aconitate hydratase A / 2-methylisocitrate dehydratase: acnA (CD934_06605).
(3) cis-Aconitate <=> Isocitrate. Isocitrate <=> cis-Aconitate + H2O (R01900, EC 4.2.1.3). Catalysed by aconitate hydratase A / 2-methylisocitrate dehydratase: acnA.
(4) Isocitrate => Glyoxylate. Reaction R00479. No gene is listed for this step.
(5) Acetyl-CoA + Glyoxylate <=> (S)-Malate. (S)-Malate + CoA <=> Acetyl-CoA + H2O + Glyoxylate (R00472, EC 2.3.3.9). Catalysed by malate synthase: CD934_05255.
(6) (S)-Malate <=> Oxaloacetate. (S)-Malate + NAD+ <=> Oxaloacetate + NADH + H+ (R00342, EC 1.1.1.37). Catalysed by malate dehydrogenase: CD934_12590.

Propanoyl-CoA metabolism, propanoyl-CoA => succinyl-CoA (module M00741, partly present)
(1) Propanoyl-CoA => (S)-Methylmalonyl-CoA. ATP + Propanoyl-CoA + HCO3- <=> ADP + Orthophosphate + (S)-Methylmalonyl-CoA (R01859, EC 6.4.1.3). Catalysed by acetyl-CoA/propionyl-CoA/long-chain acyl-CoA carboxylase, biotin carboxylase, biotin carboxyl carrier protein: CD934_12135; propionyl-CoA/long-chain acyl-CoA carboxylase carboxyl transferase subunit: CD934_12110; acyl-CoA carboxylase epsilon subunit: CD934_12115.
(2) (S)-Methylmalonyl-CoA => (R)-Methylmalonyl-CoA. (R)-Methylmalonyl-CoA <=> (S)-Methylmalonyl-CoA (R02765, EC 5.1.99.1). Catalysed by methylmalonyl-CoA/ethylmalonyl-CoA epimerase: mce (CD934_10120).
(3) (R)-Methylmalonyl-CoA <=> Succinyl-CoA (R00833, EC 5.4.99.2). Catalysed by methylmalonyl-CoA mutase, N-terminal domain: CD934_12385.

Further reactions
- Acetyl-CoA => Acetoacetyl-CoA. 2 Acetyl-CoA <=> CoA + Acetoacetyl-CoA (R00238, EC 2.3.1.9). Catalysed by acetyl-CoA C-acetyltransferase: CD934_03410, CD934_10115, CD934_17755, CD934_19940.
- Crotonoyl-CoA => (2S)-Ethylmalonyl-CoA. (2S)-Ethylmalonyl-CoA + NADP+ <=> Crotonoyl-CoA + CO2 + NADPH + H+ (R09291, EC 1.3.1.85). Catalysed by crotonyl-CoA carboxylase/reductase: ccrA (CD934_28935).
- (2S)-Ethylmalonyl-CoA <=> (2R)-Ethylmalonyl-CoA (R09979, EC 5.1.99.1). Catalysed by methylmalonyl-CoA/ethylmalonyl-CoA epimerase: mce.
- (2R)-Ethylmalonyl-CoA <=> (2S)-Methylsuccinyl-CoA (R09292, EC 5.4.99.63). Catalysed by ethylmalonyl-CoA mutase: CD934_04585.
- 2-Phosphoglycolate => Glycolate. 2-Phosphoglycolate + H2O <=> Glycolate + Orthophosphate (R01334, EC 3.1.3.18). Catalysed by phosphoglycolate phosphatase: CD934_13170.
- Glycolate + Oxygen <=> Glyoxylate + Hydrogen peroxide (R00475, EC 1.1.3.15). Catalysed by glycolate dehydrogenase FAD-linked subunit: CD934_20750.
- Hydrogen peroxide => Oxygen. 2 Hydrogen peroxide <=> Oxygen + 2 H2O (R00009, EC 1.11.1.6). Catalysed by catalase: CD934_01805, CD934_05470, CD934_10850, CD934_32570.
- Glyoxylate + L-Glutamate => 2-Oxoglutarate + Glycine. Glycine + 2-Oxoglutarate <=> Glyoxylate + L-Glutamate (R00372, EC 2.6.1.-). Catalysed by 2-aminoadipate transaminase: CD934_17405.
- Glyoxylate => Glycine. L-Alanine + Glyoxylate <=> Pyruvate + Glycine (R00369, EC 2.6.1.-). Catalysed by 2-aminoadipate transaminase: CD934_17405.
- Glycine => L-Serine. 5,10-Methylenetetrahydrofolate + Glycine + H2O <=> Tetrahydrofolate + L-Serine (R00945, EC 2.1.2.1). Catalysed by glycine hydroxymethyltransferase: CD934_09725, CD934_10280, CD934_12530.
- Glycine => Ammonia. Glycine + Tetrahydrofolate + NAD+ <=> 5,10-Methylenetetrahydrofolate + Ammonia + CO2 + NADH + H+ (R01221, EC 1.4.1.27). Catalysed by glycine cleavage system P protein (glycine dehydrogenase): gcvP (CD934_28850); dihydrolipoyl dehydrogenase: lpdA (CD934_24595); glycine cleavage system T protein (aminomethyltransferase): gcvT (CD934_09715); glycine cleavage system H protein: gcvH (CD934_09720).
- Glyoxylate => 2-Hydroxy-3-oxopropanoate. 2 Glyoxylate <=> 2-Hydroxy-3-oxopropanoate + CO2 (R00013, EC 4.1.1.47). Catalysed by tartronate-semialdehyde synthase: gcl (CD934_05485).
- Formyl-CoA => Oxalyl-CoA + Formate. Formyl-CoA + Oxalate <=> Formate + Oxalyl-CoA (R07290, EC 2.8.3.16). Catalysed by formyl-CoA transferase: frc (CD934_04120).
- 2-Oxoglutarate + Glyoxylate => 2-Hydroxy-3-oxoadipate. 2-Hydroxy-3-oxoadipate + CO2 <=> 2-Oxoglutarate + Glyoxylate (R00474, EC 2.2.1.5). Catalysed by multifunctional 2-oxoglutarate metabolism enzyme: CD934_10545.
- Glycolate => Glyoxylate. Glycolate + Acceptor <=> Glyoxylate + Reduced acceptor (R00476, EC 1.1.99.14). Catalysed by glycolate dehydrogenase FAD-linked subunit: CD934_20750.
- L-Glutamate => L-Glutamine. ATP + L-Glutamate + Ammonia <=> ADP + Orthophosphate + L-Glutamine (R00253, EC 6.3.1.2). Catalysed by glutamine synthetase: glnA (CD934_24350), CD934_24480, glnA (CD934_24505), CD934_27650.
- Hydroxypyruvate <=> 2-Hydroxy-3-oxopropanoate (R01394, EC 5.3.1.22). Catalysed by hydroxypyruvate isomerase: CD934_05460.
- D-Glycerate <=> 2-Hydroxy-3-oxopropanoate. D-Glycerate + NAD+ <=> 2-Hydroxy-3-oxopropanoate + NADH + H+ (R01745, EC 1.1.1.60). Catalysed by 2-hydroxy-3-oxopropionate reductase: CD934_05465.
- D-Glycerate <=> 2-Hydroxy-3-oxopropanoate. D-Glycerate + NADP+ <=> 2-Hydroxy-3-oxopropanoate + NADPH + H+ (R01747, EC 1.1.1.60). Catalysed by 2-hydroxy-3-oxopropionate reductase: CD934_05465.
- D-Glycerate => 2-Phospho-D-glycerate. D-Glycerate + ATP <=> 2-Phospho-D-glycerate + ADP (R08572, EC 2.7.1.165). Catalysed by glycerate 2-kinase: CD934_04620, CD934_24765.
- Acetate => Acetyl-CoA. ATP + Acetate + CoA <=> AMP + Diphosphate + Acetyl-CoA (R00235, EC 6.2.1.1). Catalysed by acetyl-CoA synthetase: CD934_05505, acs (CD934_16585).
- 4-Hydroxy-2-oxoglutarate <=> Pyruvate + Glyoxylate (R00470, EC 4.1.3.42). Catalysed by 2-dehydro-3-deoxyphosphogluconate aldolase / (4S)-4-hydroxy-2-oxoglutarate aldolase: CD934_23655.
- N-Formylderivatives => Formate. 10-Formyltetrahydrofolate + H2O <=> Formate + Tetrahydrofolate (R00944, EC 3.5.1.10). Catalysed by formyltetrahydrofolate deformylase: purU (CD934_18960).

Compounds on the reference map, across all species
Oxygen; CO2; Ammonia; Pyruvate; Acetyl-CoA; L-Glutamate; 2-Oxoglutarate; Hydrogen peroxide; Acetate; Oxaloacetate; Glycine; Succinate; Glyoxylate; L-Aspartate; Formate; L-Glutamine; L-Serine; Succinyl-CoA; Propanoyl-CoA; Glycerone phosphate; Butanoyl-CoA; (S)-Malate; Citrate; Glycolate; Hydroxypyruvate; 3-Phospho-D-glycerate; Oxalate; D-Glycerate; Glycolaldehyde; Isocitrate; Oxalyl-CoA; Acetoacetyl-CoA; cis-Aconitate; meso-Tartaric acid; 2-Phospho-D-glycerate; (S)-Methylmalonyl-CoA; Formyl-CoA; Crotonoyl-CoA; Pentanoyl-CoA; (R,R)-Tartaric acid; Dihydroxyfumarate; 2-Phosphoglycolate; 4-Hydroxy-2-oxoglutarate; 2-Hydroxy-3-oxopropanoate; D-Ribulose 1,5-bisphosphate; (R)-Methylmalonyl-CoA; Ethylene glycol; Mesaconate; 3-Ethylmalate; 3-Oxalomalate; 3-Propylmalate; Formyl phosphate; 2-Hydroxy-3-oxoadipate; 2-Hydroxy-3-oxosuccinate; trans-2,3-Epoxysuccinate; (R)-3-Hydroxybutanoyl-CoA; L-threo-3-Methylaspartate; L-Malyl-CoA; Iminoaspartate; L-erythro-3-Methylmalyl-CoA; 2-Methylfumaryl-CoA; N-Formylderivatives; (2S)-Ethylmalonyl-CoA; (2S)-Methylsuccinyl-CoA; D-erythro-3-Hydroxyaspartate; (2R)-Ethylmalonyl-CoA; D-Ribulose 1-phosphate

Modules complete in this genome
- Glycine cleavage system (M00621)

Related pathways
- Glycolysis / Gluconeogenesis; Citrate cycle (TCA cycle); Pentose phosphate pathway; Ascorbate and aldarate metabolism; Fatty acid degradation; Purine metabolism; Alanine, aspartate and glutamate metabolism; Glycine, serine and threonine metabolism; Cysteine and methionine metabolism; Pyruvate metabolism; Carbon fixation by Calvin cycle; Vitamin B6 metabolism; Nitrogen metabolism
